Pathway: Taurine and hypotaurine metabolism - Bacillus aerophilus
KEGG pathway baer00430
Organism: Bacillus aerophilus (Prokaryotes > Bacteria > Bacilli > Bacillus)
Derived from the reference map by orthology, which does not show that the pathway is active here.
Class: Metabolism > Metabolism of other amino acids

[Phosphate acetyltransferase-acetate kinase pathway, acetyl-CoA => acetate (module M00579, complete in this genome)]
Step 1: Acetyl-CoA <=> Acetyl phosphate. Acetyl-CoA + Orthophosphate <=> CoA + Acetyl phosphate (R00230, EC 2.3.1.8). Catalysed by phosphate acetyltransferase: pta (BAE_05940).
Step 2: Acetyl phosphate <=> Acetate. ATP + Acetate <=> ADP + Acetyl phosphate (R00315, EC 2.7.2.1). Catalysed by acetate kinase: BAE_01365.

[Further reactions]
  L-Glutamate => 2-Oxoglutarate. L-Glutamate + NAD+ + H2O <=> 2-Oxoglutarate + Ammonia + NADH + H+ (R00243, EC 1.4.1.2). Catalysed by glutamate dehydrogenase: BAE_18050.
  Taurine => 5-L-Glutamyl-taurine. (5-L-Glutamyl)-peptide + Taurine <=> Peptide + 5-L-Glutamyl-taurine (R01687, EC 2.3.2.2). Catalysed by gamma-glutamyltranspeptidase / glutathione hydrolase: ggt (BAE_13735).
  Taurine + Pyruvate <=> Sulfoacetaldehyde + L-Alanine (R05652, EC 2.6.1.77). Catalysed by taurine-pyruvate aminotransferase: BAE_12265.
  L-Alanine <=> Pyruvate. L-Alanine + NAD+ + H2O <=> Pyruvate + Ammonia + NADH + H+ (R00396, EC 1.4.1.1). Catalysed by alanine dehydrogenase: ald (BAE_02935).

[Modules complete in this genome]
  Phosphate acetyltransferase-acetate kinase pathway, acetyl-CoA => acetate (M00579)
